IMP biosynthesis via salvage pathway in Oribacterium parvum ACB1

Class: Purine metabolism. Proteins placed by automatic annotation (unreviewed entries).

Sub-pathway: IMP from hypoxanthine
Step 1 of 1: hypoxanthine phosphoribosyltransferase (EC 2.4.2.8). Genes: HMPREF9625_01615 (G9WQI2)
  IMP + diphosphate = hypoxanthine + 5-phospho-alpha-D-ribose 1-diphosphate [RHEA:17973]
  GMP + diphosphate = guanine + 5-phospho-alpha-D-ribose 1-diphosphate [RHEA:25424]
